Cholesterol metabolism in Collinsella aerofaciens ERR2230087
Subsystem of AGORA2 Collinsella aerofaciens ERR2230087, a genome-scale metabolic model of Collinsella aerofaciens ERR2230087, version 2.01. It holds 3 reactions and 1 gene.

reaction | equation | compartment | EC | gene rule | PMID
DMATT: Dimethylallyltranstransferase | Dimethylallyl diphosphate + Isopentenyl diphosphate → Geranyl diphosphate + Diphosphate | cytosol | 2.5.1.1 | - | -
GRTT: Geranyltranstransferase | Geranyl diphosphate + Isopentenyl diphosphate → Farnesyl diphosphate + Diphosphate | cytosol | 2.5.1.10 | - | -
FT: Farnesyltranstransferase (Trans, Trans, Cis-Geranylgeranyl Diphosphate-Generating) | Farnesyl diphosphate + Isopentenyl diphosphate → Diphosphate + trans,trans,cis-Geranylgeranyl diphosphate | cytosol | 2.5.1.- | ERR2230087.contigs.RAST.CDS.1859 | -